Pathway: Histidine metabolism - Flavobacterium cyclinae
KEGG pathway fcc00340
Organism: Flavobacterium cyclinae (Prokaryotes > Bacteria > Bacteroidota > Flavobacterium)
The steps and any description are KEGG's general ones. This genome's genes are matched to them by orthology.
Class: Metabolism > Amino acid metabolism

[Histidine biosynthesis, PRPP => histidine (module M00026, complete in this genome)]
(1) 5-Phospho-alpha-D-ribose 1-diphosphate <=> 1-(5-Phospho-D-ribosyl)-ATP. 1-(5-Phospho-D-ribosyl)-ATP + Diphosphate <=> ATP + 5-Phospho-alpha-D-ribose 1-diphosphate (R01071, EC 2.4.2.17). Catalysed by ATP phosphoribosyltransferase: hisG (LOS86_07045).
(2) 1-(5-Phospho-D-ribosyl)-ATP => Phosphoribosyl-AMP. 1-(5-Phospho-D-ribosyl)-ATP + H2O <=> Phosphoribosyl-AMP + Diphosphate (R04035, EC 3.6.1.31). Catalysed by phosphoribosyl-AMP cyclohydrolase / phosphoribosyl-ATP pyrophosphohydrolase: hisIE (LOS86_07080).
(3) Phosphoribosyl-AMP => 5-(5-Phospho-D-ribosylaminoformimino)-1-(5-phosphoribosyl)-imidazole-4-carboxamide. Phosphoribosyl-AMP + H2O <=> 5-(5-Phospho-D-ribosylaminoformimino)-1-(5-phosphoribosyl)-imidazole-4-carboxamide (R04037, EC 3.5.4.19). Catalysed by phosphoribosyl-AMP cyclohydrolase / phosphoribosyl-ATP pyrophosphohydrolase: hisIE.
(4) 5-(5-Phospho-D-ribosylaminoformimino)-1-(5-phosphoribosyl)-imidazole-4-carboxamide <=> N-(5'-Phospho-D-1'-ribulosylformimino)-5-amino-1-(5''-phospho-D-ribosyl)-4-imidazolecarboxamide (R04640, EC 5.3.1.16). Catalysed by phosphoribosylformimino-5-aminoimidazole carboxamide ribotide isomerase: hisA (LOS86_07070).
(5) N-(5'-Phospho-D-1'-ribulosylformimino)-5-amino-1-(5''-phospho-D-ribosyl)-4-imidazolecarboxamide => D-erythro-1-(Imidazol-4-yl)glycerol 3-phosphate. N-(5'-Phospho-D-1'-ribulosylformimino)-5-amino-1-(5''-phospho-D-ribosyl)-4-imidazolecarboxamide + L-Glutamine <=> D-erythro-1-(Imidazol-4-yl)glycerol 3-phosphate + 1-(5'-Phosphoribosyl)-5-amino-4-imidazolecarboxamide + L-Glutamate (R04558, EC 4.3.2.10). Catalysed by imidazole glycerol-phosphate synthase subunit HisF: hisF (LOS86_07075); imidazole glycerol-phosphate synthase subunit HisH: hisH (LOS86_07065).
(6) D-erythro-1-(Imidazol-4-yl)glycerol 3-phosphate => 3-(Imidazol-4-yl)-2-oxopropyl phosphate. D-erythro-1-(Imidazol-4-yl)glycerol 3-phosphate <=> 3-(Imidazol-4-yl)-2-oxopropyl phosphate + H2O (R03457, EC 4.2.1.19). Catalysed by imidazoleglycerol-phosphate dehydratase / histidinol-phosphatase: hisB (LOS86_07060).
(7) 3-(Imidazol-4-yl)-2-oxopropyl phosphate <=> L-Histidinol phosphate. L-Histidinol phosphate + 2-Oxoglutarate <=> 3-(Imidazol-4-yl)-2-oxopropyl phosphate + L-Glutamate (R03243, EC 2.6.1.9). Catalysed by histidinol-phosphate aminotransferase: hisC (LOS86_07055).
(8) L-Histidinol phosphate => L-Histidinol. L-Histidinol phosphate + H2O <=> L-Histidinol + Orthophosphate (R03013, EC 3.1.3.15). Catalysed by imidazoleglycerol-phosphate dehydratase / histidinol-phosphatase: hisB.
(9) L-Histidinol => L-Histidinal. L-Histidinol + NAD+ <=> L-Histidinal + NADH + H+ (R03012, EC 1.1.1.23). Catalysed by histidinol dehydrogenase: hisD (LOS86_07050).
(10) L-Histidinal => L-Histidine. L-Histidinal + H2O + NAD+ <=> L-Histidine + NADH + H+ (R01163, EC 1.1.1.23). Catalysed by histidinol dehydrogenase: hisD.

[Histidine degradation, histidine => N-formiminoglutamate => glutamate (module M00045, complete in this genome)]
(1) L-Histidine => Urocanate. L-Histidine <=> Urocanate + Ammonia (R01168, EC 4.3.1.3). Catalysed by histidine ammonia-lyase: hutH (LOS86_06290).
(2) Urocanate => 4-Imidazolone-5-propanoate. 4-Imidazolone-5-propanoate <=> Urocanate + H2O (R02914, EC 4.2.1.49). Catalysed by urocanate hydratase: LOS86_03405.
(3) 4-Imidazolone-5-propanoate => N-Formimino-L-glutamate. 4-Imidazolone-5-propanoate + H2O <=> N-Formimino-L-glutamate (R02288, EC 3.5.2.7). Catalysed by imidazolonepropionase: hutI (LOS86_06175).
(4) N-Formimino-L-glutamate => N-Formyl-L-glutamate. Reaction R02286. No gene is listed for this step.
(5) N-Formyl-L-glutamate => L-Glutamate. Reaction R00525. No gene is listed for this step.
Alternative to steps 4-5: N-Formimino-L-glutamate => L-Glutamate. N-Formimino-L-glutamate + H2O <=> L-Glutamate + Formamide (R02285, EC 3.5.3.8). Catalysed by formiminoglutamase: LOS86_06160.

[Modules complete in this genome]
Histidine biosynthesis, PRPP => histidine (M00026)
Histidine degradation, histidine => N-formiminoglutamate => glutamate (M00045)
